Glycine, serine and threonine metabolism - Aciduliprofundum sp. MAR08-339
KEGG pathway acf00260
Organism: Aciduliprofundum sp. MAR08-339 (Prokaryotes > Archaea > Thermoplasmatota > Aciduliprofundum)
Projected from a reference pathway through KEGG orthologs, so not all of it need apply to this organism.
Class: Metabolism > Amino acid metabolism

Serine is derived from 3-phospho-D-glycerate, an intermediate of glycolysis, and glycine is derived from serine. Threonine is an essential amino acid, which animals cannot synthesize. In bacteria and plants, threonine is derived from aspartate.

## Glycine cleavage system (module M00621, partly present)
1. Glycine + Lipoylprotein <=> [Protein]-S8-aminomethyldihydrolipoyllysine + CO2 (R03425, EC 1.4.4.2). Catalysed by glycine cleavage system P protein (glycine dehydrogenase) subunit 1: AciM339_0362; glycine cleavage system P protein (glycine dehydrogenase) subunit 2: AciM339_0361.
2. [Protein]-S8-aminomethyldihydrolipoyllysine + Tetrahydrofolate <=> Dihydrolipoylprotein + 5,10-Methylenetetrahydrofolate + Ammonia (R04125, EC 2.1.2.10). Catalysed by glycine cleavage system T protein (aminomethyltransferase): AciM339_0572.
3. Dihydrolipoylprotein => Lipoylprotein. Reaction R03815. No gene is listed for this step.
4. From the substrate of step 2: Glycine + Tetrahydrofolate => Ammonia + 5,10-Methylenetetrahydrofolate. Glycine + Tetrahydrofolate + NAD+ <=> 5,10-Methylenetetrahydrofolate + Ammonia + CO2 + NADH + H+ (R01221, EC 1.4.1.27). Catalysed by glycine cleavage system P protein (glycine dehydrogenase) subunit 1: AciM339_0362; glycine cleavage system P protein (glycine dehydrogenase) subunit 2: AciM339_0361; glycine cleavage system T protein (aminomethyltransferase): AciM339_0572; glycine cleavage system H protein: AciM339_1281.

## Further reactions
O-Phospho-L-homoserine => L-Threonine. O-Phospho-L-homoserine + H2O <=> L-Threonine + Orthophosphate (R01466, EC 4.2.3.1). Catalysed by threonine synthase: AciM339_0401.
Glycine <=> L-Serine. 5,10-Methylenetetrahydrofolate + Glycine + H2O <=> Tetrahydrofolate + L-Serine (R00945, EC 2.1.2.1). Catalysed by glycine hydroxymethyltransferase: AciM339_0400, AciM339_0989.
L-Serine => Pyruvate. L-Serine <=> Pyruvate + Ammonia (R00220, EC 4.3.1.17). Catalysed by L-serine dehydratase: AciM339_0844, AciM339_0845.
3-Phospho-D-glycerate <=> 3-Phosphonooxypyruvate. 3-Phospho-D-glycerate + NAD+ <=> 3-Phosphonooxypyruvate + NADH + H+ (R01513, EC 1.1.1.95). Catalysed by D-3-phosphoglycerate dehydrogenase / 2-oxoglutarate reductase: AciM339_1535.
Glycine <=> L-2-Amino-3-oxobutanoic acid. Acetyl-CoA + Glycine <=> CoA + L-2-Amino-3-oxobutanoic acid (R00371, EC 2.3.1.29). Catalysed by glycine C-acetyltransferase: AciM339_0334.
D-Glycerate => 2-Phospho-D-glycerate. D-Glycerate + ATP <=> 2-Phospho-D-glycerate + ADP (R08572, EC 2.7.1.165). Catalysed by glycerate 2-kinase: AciM339_0441.
2-Phospho-D-glycerate <=> 3-Phospho-D-glycerate (R01518, EC 5.4.2.12). Catalysed by 2,3-bisphosphoglycerate-independent phosphoglycerate mutase: AciM339_1415.
